One subsystem of EMBL GEMs Acetobacter indonesiensis 5H 1, a genome-scale metabolic model of Acetobacter indonesiensis 5H 1: 42 reactions and 18 genes.
The model file names no subsystems; reactions are grouped by the subsystem or pathway that their identifiers have in BiGG, VMH, KEGG or MetaCyc, so a group may be only a fragment of its pathway.

1. 3-deoxy -D-manno-octulosonic -acid 8-phosphate synthase, EC 2.5.1.55
   D-Arabinose 5-phosphate + H2O + Phosphoenolpyruvate => 3-Deoxy-D-manno-octulosonate 8-phosphate + Phosphate  (cytosol)
   Genes: kdsA [WP_048846873_1]

2. 3-deoxy-manno-octulosonate-8-phosphatase, EC 3.1.3.45
   H2O + 3-Deoxy-D-manno-octulosonate 8-phosphate => 3-Deoxy-D-manno-2-octulosonate + Phosphate  (cytosol)

3. 3-deoxy-manno-octulosonate cytidylyltransferase, EC 2.7.7.38
   CTP + 3-Deoxy-D-manno-2-octulosonate => CMP-3-deoxy-D-manno-octulosonate + Diphosphate  (cytosol)
   Genes: AIN02nite_RS03595 [WP_048846807_1]

4. 3-deoxy-D-manno-octulosonic acid transferase, EC 2.4.99.12
   CMP-3-deoxy-D-manno-octulosonate + 2,3,2'3'-Tetrakis(beta-hydroxymyristoyl)-D-glucosaminyl-1,6-beta-D-glucosamine 1,4'-bisphosphate => CMP + H+ + KDO-lipid IV(A)  (cytosol)
   Genes: WP_048846783.1

5. 3-deoxy-D-manno-octulosonic acid transferase, EC 2.4.99.13
   CMP-3-deoxy-D-manno-octulosonate + KDO-lipid IV(A) => CMP + H+ + KDO(2)-lipid IV(A)  (cytosol)
   Genes: WP_048846783.1

6. Endotoxin Synthesis (lauroyl transferase), EC 2.3.1.241
   Dodecanoyl-ACP (n-C12:0ACP) + KDO(2)-lipid IV(A) => Acyl carrier protein + KDO(2)-lipid IV(A) with laurate  (cytosol)
   Genes: AIN02nite_RS03505 [WP_048846786_1]

7. UDP-N-acetylglucosamine acyltransferase, EC 2.3.1.129
   (R)-3-Hydroxytetradecanoyl-[acyl-carrier protein] + UDP-N-acetyl-D-glucosamine <=> Acyl carrier protein + UDP-3-O-(3-hydroxytetradecanoyl)-N-acetylglucosamine  (cytosol)
   Genes: lpxA [WP_048844844_1] or (AIN02nite_RS03535 [WP_006557907_1] and lpxA [WP_048844844_1])

8. UDP-3-O-acetylglucosamine deacetylase, EC 3.5.1.108
   H2O + UDP-3-O-(3-hydroxytetradecanoyl)-N-acetylglucosamine => Acetate + UDP-3-O-(3-hydroxytetradecanoyl)-D-glucosamine  (cytosol)
   Genes: lpxC [WP_048845170_1]

9. UDP-3-O-(3-hydroxymyristoyl)glucosamine acyltransferase, EC 2.3.1.191
   (R)-3-Hydroxytetradecanoyl-[acyl-carrier protein] + UDP-3-O-(3-hydroxytetradecanoyl)-D-glucosamine => Acyl carrier protein + H+ + UDP-2,3-bis(3-hydroxytetradecanoyl)glucosamine  (cytosol)
   Genes: lpxD [WP_048844717_1]

10. Lipid A disaccaride synthase, EC 2.4.1.182
   2,3-Bis(3-hydroxytetradecanoyl)-beta-D-glucosaminyl 1-phosphate + UDP-2,3-bis(3-hydroxytetradecanoyl)glucosamine => H+ + Lipid A Disaccharide + UDP  (cytosol)
   Genes: lpxB [WP_048845039_1]

11. Tetraacyldisaccharide 4'kinase, EC 2.7.1.130
   ATP + Lipid A Disaccharide => ADP + H+ + 2,3,2'3'-Tetrakis(beta-hydroxymyristoyl)-D-glucosaminyl-1,6-beta-D-glucosamine 1,4'-bisphosphate  (cytosol)
   Genes: lpxK [WP_048846785_1]

12. UDP-sugar hydrolase, EC 3.6.1.54
   H2O + UDP-2,3-bis(3-hydroxytetradecanoyl)glucosamine => 2 H+ + 2,3-Bis(3-hydroxytetradecanoyl)-beta-D-glucosaminyl 1-phosphate + UMP  (cytosol)

13. Endotoxin Synthesis (myristoyl transferase), EC 2.3.1.243
   KDO(2)-lipid IV(A) with laurate + Myristoyl-ACP (n-C14:0ACP) => Acyl carrier protein + KDO(2)-lipid (A)  (cytosol)

14. Heptosyltransferase I (LPS core synthesis), EC 2.4
   ADP-L-glycero-D-manno-heptose + KDO(2)-lipid (A) => ADP + H+ + Heptosyl-kdo2-lipidA  (cytosol)

15. Heptosyltransferase II (LPS core synthesis), EC 2
   ADP-L-glycero-D-manno-heptose + Heptosyl-kdo2-lipidA => ADP + H+ + Heptosyl-heptosyl-kdo2-lipidA  (cytosol)
   Genes: AIN02nite_RS07900 [WP_048845918_1]

16. LPS heptose kinase I (LPS core synthesis)
   ATP + Heptosyl-heptosyl-kdo2-lipidA => ADP + H+ + Phospho-heptosyl-heptosyl-kdo2-lipidA  (cytosol)

17. Heptosyltransferase III (LPS core synthesis)
   ADP-L-glycero-D-manno-heptose + Phospho-heptosyl-heptosyl-kdo2-lipidA => ADP + H+ + Heptosyl-phospho-heptosyl-heptosyl-kdo2-lipidA  (cytosol)
   Genes: AIN02nite_RS06555 [WP_048844977_1] or AIN02nite_RS10630 [WP_048845105_1]

18. LPS heptose kinase II (LPS core synthesis)
   ATP + Heptosyl-phospho-heptosyl-heptosyl-kdo2-lipidA => ADP + H+ + Phospho-heptosyl-phospho-heptosyl-heptosyl-kdo2-lipidA  (cytosol)

19. 3-deoxy-D-manno-octulosonic acid transferase III (LPS core biosynthesis)
   CMP-3-deoxy-D-manno-octulosonate + Phospho-heptosyl-phospho-heptosyl-heptosyl-kdo2-lipidA => CMP + H+ + Kdo-phospho-heptosyl-phospho-heptosyl-heptosyl-kdo2-lipidA  (cytosol)

20. Rhamnosyltransferase I (LPS core biosynthesis)
   DTDP-L-rhamnose + Kdo-phospho-heptosyl-phospho-heptosyl-heptosyl-kdo2-lipidA => DTDP + H+ + Inner core oligosaccharide lipid A (E coli)  (cytosol)

21. Glucosyltransferase I (LPS core synthesis)
   Inner core oligosaccharide lipid A (E coli) + UDPglucose => Glucosyl-inner core oligosaccharide lipid A + H+ + UDP  (cytosol)

22. Galactosyltransferase I (LPS core synthesis)
   Glucosyl-inner core oligosaccharide lipid A + UDPglucose => Galactosyl-glucosyl-inner core oligosaccharide lipid A + H+ + UDP  (cytosol)

23. Glucosyltransferase II (LPS core synthesis)
   Galactosyl-glucosyl-inner core oligosaccharide lipid A + UDPglucose => Glucosyl-galactosyl-glucosyl-inner core oligosaccharide lipid A + H+ + UDP  (cytosol)

24. Glucosyltransferase III (LPS core synthesis)
   Glucosyl-galactosyl-glucosyl-inner core oligosaccharide lipid A + UDPglucose => Glucosyl-glucosyl-galactosyl-glucosyl-inner core oligosaccharide lipid A + H+ + UDP  (cytosol)
   Genes: AIN02nite_RS11710 [WP_084593655_1]

25. Heptosyltransferase IV (LPS core synthesis), EC 2.4.1.56
   ADP-L-glycero-D-manno-heptose + Glucosyl-glucosyl-galactosyl-glucosyl-inner core oligosaccharide lipid A => ADP + Core oligosaccharide lipid A + H+  (cytosol)

26. Core oligosaccharide lipid A transport via ABC system (periplasm)
   ATP [cytosol] + Core oligosaccharide lipid A [cytosol] + H2O [cytosol] => ADP [cytosol] + H+ [cytosol] + Phosphate [cytosol] + Core oligosaccharide lipid A [periplasm]
   Genes: WP_048844912.1 or AIN02nite_RS02680 [WP_084593487_1]

27. O16 anitgen (x4) ligase (periplasm)
   Core oligosaccharide lipid A + (O16 antigen)x4 undecaprenyl diphosphate => H+ + (O16 antigen)x4 core oligosaccharide lipid A + Undecaprenyl diphosphate  (periplasm)

28. O16 antigen (x4) core oligosaccharide lipid A transport (periplasm to extracellular)
   (O16 antigen)x4 core oligosaccharide lipid A [periplasm] => (O16 antigen)x4 core oligosaccharide lipid A [extracellular space]

29. Rhamanosyl-N-acetylglucosamyl-undecaprenyl diphosphate O-acetyltransferase (LPS O16 antigen biosynthesis)
   Acetyl-CoA + Rhamanosyl-N-acetylglucosamyl-undecaprenyl diphosphate => O-acetyl-rhamanosyl-N-acetylglucosamyl-undecaprenyl diphosphate + Coenzyme A  (cytosol)

30. Glucosyltransferase I (LPS O16 antigen biosynthesis)
   O-acetyl-rhamanosyl-N-acetylglucosamyl-undecaprenyl diphosphate + UDPglucose => Glucosyl-O-acetyl-rhamanosyl-N-acetylglucosamyl-undecaprenyl diphosphate + H+ + UDP  (cytosol)

31. Galactofuranosyltransferase (LPS O16 antigen biosynthesis)
   Glucosyl-O-acetyl-rhamanosyl-N-acetylglucosamyl-undecaprenyl diphosphate + UDP-D-galacto-1,4-furanose => Galactofuranosyl-glucosyl-O-acetyl-rhamanosyl-N-acetylglucosamyl-undecaprenyl diphosphate + H+ + UDP  (cytosol)

32. Glucosyltransferase II (LPS O16 antigen biosynthesis)
   Galactofuranosyl-glucosyl-O-acetyl-rhamanosyl-N-acetylglucosamyl-undecaprenyl diphosphate + UDPglucose => H+ + O16 antigen undecaprenyl diphosphate + UDP  (cytosol)

33. O16 antigen (flippase, cytoplasm to periplasm)
   O16 antigen undecaprenyl diphosphate [cytosol] => O16 antigen undecaprenyl diphosphate [periplasm]

34. O16 antigen polymerase (periplasm)
   2 O16 antigen undecaprenyl diphosphate => H+ + (O16 antigen)x2 undecaprenyl diphosphate + Undecaprenyl diphosphate  (periplasm)

35. O16 antigen polymerase (periplasm)
   (O16 antigen)x2 undecaprenyl diphosphate + O16 antigen undecaprenyl diphosphate => H+ + (O16 antigen)x3 undecaprenyl diphosphate + Undecaprenyl diphosphate  (periplasm)

36. O16 antigen polymerase (periplasm)
   (O16 antigen)x3 undecaprenyl diphosphate + O16 antigen undecaprenyl diphosphate => H+ + (O16 antigen)x4 undecaprenyl diphosphate + Undecaprenyl diphosphate  (periplasm)

37. Sedoheptulose 7-phosphate isomerase, EC 5.3.1.28
   Sedoheptulose 7-phosphate => D-Glycero-D-manno-heptose 7-phosphate  (cytosol)

38. D-glycero-D-manno-heptose 7-phosphate kinase
   ATP + D-Glycero-D-manno-heptose 7-phosphate => ADP + D-Glycero-D-manno-heptose 1,7-bisphosphate + H+  (cytosol)
   Genes: rfaE1 [WP_048844744_1]

39. D-glycero-D-manno-heptose 1,7-bisphosphate phosphatase
   D-Glycero-D-manno-heptose 1,7-bisphosphate + H2O => D-Glycero-D-manno-heptose 1-phosphate + Phosphate  (cytosol)

40. D-glycero-D-manno-hepose 1-phosphate adenyltransferase, EC 2.7.7.70
   ATP + D-Glycero-D-manno-heptose 1-phosphate + H+ => ADP-D-glycero-D-manno-heptose + Diphosphate  (cytosol)
   Genes: rfaE1 [WP_048844744_1]

41. ADP-D-glycero-D-manno-heptose epimerase, EC 5.1.3.20
   ADP-D-glycero-D-manno-heptose => ADP-L-glycero-D-manno-heptose  (cytosol)
   Genes: rfaD [WP_048844814_1]

42. Undecaprenyl phosphate transport (cytoplasm to periplasm)
   Undecaprenyl phosphate [periplasm] => Undecaprenyl phosphate [cytosol]

Subsystem: Lipopolysaccharide Biosynthesis / Recycling